L-leucine biosynthesis in Geodermatophilus dictyosporus

Class: Amino-acid biosynthesis. Proteins placed by automatic annotation (unreviewed entries).

Sub-pathway: L-leucine from 3-methyl-2-oxobutanoate
Step 1 of 4: 2-isopropylmalate synthase (EC 2.3.3.13). Genes: leuA (SAMN05660464_2271, A0A1I5N1Z5)
  3-methyl-2-oxobutanoate + acetyl-CoA + H2O = (2S)-2-isopropylmalate + CoA + H(+) [RHEA:21524]
Step 2 of 4: 3-isopropylmalate dehydratase (EC 4.2.1.33). Genes: leuD (SAMN05660464_1361, A0A1I5KR40), leuC (SAMN05660464_1362, A0A1I5KRN1)
  (2R,3S)-3-isopropylmalate = (2S)-2-isopropylmalate [RHEA:32287]
Step 3 of 4: 3-isopropylmalate dehydrogenase (EC 1.1.1.85). Genes: leuB (SAMN05660464_1377, A0A1I5KSH3)
  (2R,3S)-3-isopropylmalate + NAD(+) = 4-methyl-2-oxopentanoate + CO2 + NADH [RHEA:32271]
Step 4 of 4: branched-chain-amino-acid transaminase (EC 2.6.1.42). Genes: SAMN05660464_1263 (A0A1I5KL52)
  L-isoleucine + 2-oxoglutarate = (S)-3-methyl-2-oxopentanoate + L-glutamate [RHEA:24801]
  L-leucine + 2-oxoglutarate = 4-methyl-2-oxopentanoate + L-glutamate [RHEA:18321]
  L-valine + 2-oxoglutarate = 3-methyl-2-oxobutanoate + L-glutamate [RHEA:24813]
